# RNA processing > RNA modification > mRNA methylation > N6-methylated AMP degradation

Organism: Spirodela polyrhiza
Source: MapMan bin assignment (PLAZA 5.0)

RNA processing > RNA modification > mRNA methylation > N6-methylated AMP degradation > N6-methylated-AMP deaminase (MAPDA/ADAL) (1):
Spipo1G0121000

Identifier: 16.5.8.4
Parent bin: RNA processing > RNA modification > mRNA methylation
Child terms with annotated genes: RNA processing > RNA modification > mRNA methylation > N6-methylated AMP degradation > N6-methylated-AMP deaminase (MAPDA/ADAL) (1)
